Chloroalkane and chloroalkene degradation - Streptomyces chromofuscus
KEGG pathway schf00625
Organism: Streptomyces chromofuscus (Prokaryotes > Bacteria > Actinomycetota > Streptomyces)
Projected from a reference pathway through KEGG orthologs, so not all of it need apply to this organism.
Only part of this genome's gene assignments is listed here.
Class: Metabolism > Xenobiotics biodegradation and metabolism

Reactions:
  Formaldehyde => Formate. Formaldehyde + NAD+ + H2O <=> Formate + NADH + H+ (R00604, EC 1.2.1.46). Catalysed by glutathione-independent formaldehyde dehydrogenase: IPT68_02390.
  Chloroacetaldehyde => Chloroacetic acid. Chloroacetaldehyde + NAD+ + H2O <=> Chloroacetic acid + NADH + H+ (R05286, EC 1.2.1.3). Catalysed by aldehyde dehydrogenase (NAD+): IPT68_04140, IPT68_07700, IPT68_20205, IPT68_22665, IPT68_29760, IPT68_32295.
  trans-3-Chloro-2-propene-1-ol => trans-3-Chloroallyl aldehyde. trans-3-Chloro-2-propene-1-ol + NAD+ <=> trans-3-Chloroallyl aldehyde + NADH + H+ (R05233, EC 1.1.1.1). Catalysed by S-(hydroxymethyl)glutathione dehydrogenase / alcohol dehydrogenase: IPT68_07695; alcohol dehydrogenase, propanol-preferring: IPT68_03065.
  trans-3-Chloroallyl aldehyde => trans-3-Chloroacrylic acid. trans-3-Chloroallyl aldehyde + H2O <=> trans-3-Chloroacrylic acid + 2 H+ (R05237, EC 1.2.1.3). Catalysed by aldehyde dehydrogenase (NAD+): IPT68_04140, IPT68_07700, IPT68_20205, IPT68_22665, IPT68_29760, IPT68_32295.
  cis-3-Chloro-2-propene-1-ol => cis-3-Chloroallyl aldehyde. cis-3-Chloro-2-propene-1-ol + NAD+ <=> cis-3-Chloroallyl aldehyde + NADH + H+ (R05234, EC 1.1.1.1). Catalysed by S-(hydroxymethyl)glutathione dehydrogenase / alcohol dehydrogenase: IPT68_07695; alcohol dehydrogenase, propanol-preferring: IPT68_03065.
  cis-3-Chloroallyl aldehyde => cis-3-Chloroacrylic acid. cis-3-Chloroallyl aldehyde + H2O <=> cis-3-Chloroacrylic acid + 2 H+ (R05238, EC 1.2.1.3). Catalysed by aldehyde dehydrogenase (NAD+): IPT68_04140, IPT68_07700, IPT68_20205, IPT68_22665, IPT68_29760, IPT68_32295.
